Clusters of the STRING functional association network
Organism: Erythranthe guttata

ATPase-coupled intramembrane lipid transporter activity, and Protein oxidation: A0A022Q733, A0A022Q9S5, A0A022RG73, A0A022RMF0, A0A022RNH2, A0A022RS55
PQ-loop repeat, and L-amino acid transport: A0A022PRJ6, A0A022QS41, A0A022R464, A0A022R5X4, A0A022R8L5, A0A022RCK0, A0A022RNI4, A0A022RV01, A0A022RW85, A0A022RXM5, A0A022RZI5
PQ-loop repeat: A0A022R464, A0A022R5X4, A0A022RCK0, A0A022RXM5, A0A022RZI5
Cation/H+ exchanger: A0A022PQ58, A0A022PUK6, A0A022PWF7, A0A022PX43, A0A022Q400, A0A022Q5Z1, A0A022Q7R8, A0A022QBG4, A0A022QCP7, A0A022QHH7, A0A022QI44, A0A022QJA3, A0A022QM13, A0A022QST0, A0A022QV97, A0A022QW35, A0A022QXG3, A0A022R0G1, A0A022R1R4, A0A022R341, A0A022R416, A0A022RIP5, A0A022RJC9, A0A022RK31, A0A022RLB3, A0A022RUZ4, A0A022RYU9, A0A022RZP4, A0A022S018, A0A022S043, A0A022S183, A0A022S2S5
Cation/H+ exchanger: A0A022PQ58, A0A022PWF7, A0A022PX43, A0A022Q400, A0A022QBG4, A0A022QCP7, A0A022QHH7, A0A022QI44, A0A022QJA3, A0A022QM13, A0A022QST0, A0A022QV97, A0A022QW35, A0A022QXG3, A0A022R0G1, A0A022R1R4, A0A022R341, A0A022RJC9, A0A022RK31, A0A022RLB3, A0A022RUZ4, A0A022RYU9, A0A022RZP4, A0A022S018, A0A022S183, A0A022S2S5
Cation/H+ exchanger: A0A022PQ58, A0A022PWF7, A0A022PX43, A0A022QCP7, A0A022QHH7, A0A022QI44, A0A022QJA3, A0A022QM13, A0A022QST0, A0A022QW35, A0A022R0G1, A0A022R1R4, A0A022RJC9, A0A022RK31, A0A022RLB3, A0A022RYU9, A0A022RZP4, A0A022S018
Cation/H+ exchanger, and NCX, central ion-binding domain superfamily: A0A022PQ58, A0A022PX43, A0A022QHH7, A0A022QI44, A0A022QJA3, A0A022QM13, A0A022QW35, A0A022R0G1, A0A022R1R4, A0A022RLB3, A0A022RYU9, A0A022RZP4, A0A022S018
Cation/H+ exchanger, and NCX, central ion-binding domain superfamily: A0A022PQ58, A0A022PX43, A0A022QI44, A0A022QM13, A0A022R0G1, A0A022RYU9, A0A022RZP4
TrkA-N domain, and Potassium ion homeostasis: A0A022QHH7, A0A022QJA3, A0A022QW35, A0A022RLB3, A0A022S018
Cation/H+ exchanger: A0A022Q400, A0A022QBG4, A0A022QV97, A0A022QXG3, A0A022R341, A0A022RUZ4
Mixed, incl. ABC transporter transmembrane region, and E3 ubiquitin-protein ligase RNF5/RNF185-like: A0A022PQG6, A0A022PS19, A0A022PTL5, A0A022PUD3, A0A022PUQ9, A0A022PVG1, A0A022PWD2, A0A022PWE3, A0A022PXF1, A0A022PXF5, A0A022PZH5, A0A022Q0U7, A0A022Q125, A0A022Q3D3, A0A022Q5I7, A0A022Q7E8, A0A022Q7P4, A0A022Q8A8, A0A022QC30, A0A022QD36, A0A022QDS8, A0A022QF20, A0A022QFC8, A0A022QGP9, A0A022QIJ4, A0A022QKP9, A0A022QNV0, A0A022QQ30, A0A022QQT8, A0A022QRS5, A0A022QTG6, A0A022QXG5, A0A022R2F6, A0A022R459, A0A022R5L9, A0A022R7B3, A0A022R814, A0A022REE0, A0A022RHE2, A0A022RLP3, A0A022RQG7, A0A022RQN5, A0A022RR56, A0A022RVY2, A0A022RX80, A0A022RZE4, A0A022S0A2, A0A022S0T0, A0A022S1B1, A0A022S3V5, A0A022S3Z6, A0A022S4H2
ABC transporter transmembrane region, and E3 ubiquitin-protein ligase RNF5/RNF185-like: A0A022PQG6, A0A022PS19, A0A022PTL5, A0A022PUD3, A0A022PUQ9, A0A022PVG1, A0A022PWD2, A0A022PWE3, A0A022PZH5, A0A022Q0U7, A0A022Q125, A0A022Q3D3, A0A022Q5I7, A0A022Q7E8, A0A022Q7P4, A0A022Q8A8, A0A022QC30, A0A022QD36, A0A022QF20, A0A022QFC8, A0A022QGP9, A0A022QIJ4, A0A022QKP9, A0A022QNV0, A0A022QQ30, A0A022QQT8, A0A022QRS5, A0A022QTG6, A0A022QXG5, A0A022R2F6, A0A022R459, A0A022R5L9, A0A022R7B3, A0A022R814, A0A022REE0, A0A022RHE2, A0A022RQG7, A0A022RQN5, A0A022RR56, A0A022RVY2, A0A022RX80, A0A022RZE4, A0A022S0A2, A0A022S0T0, A0A022S1B1, A0A022S3V5, A0A022S3Z6
Mixed, incl. ABC-type xenobiotic transporter activity, and E3 ubiquitin-protein ligase RNF5/RNF185-like: A0A022PQG6, A0A022PS19, A0A022PTL5, A0A022PUD3, A0A022PUQ9, A0A022PVG1, A0A022PWD2, A0A022PWE3, A0A022PZH5, A0A022Q0U7, A0A022Q125, A0A022Q3D3, A0A022Q5I7, A0A022Q7E8, A0A022Q7P4, A0A022Q8A8, A0A022QC30, A0A022QD36, A0A022QF20, A0A022QFC8, A0A022QGP9, A0A022QIJ4, A0A022QKP9, A0A022QNV0, A0A022QQ30, A0A022QQT8, A0A022QTG6, A0A022QXG5, A0A022R2F6, A0A022R814, A0A022REE0, A0A022RHE2, A0A022RQG7, A0A022RQN5, A0A022RR56, A0A022RX80, A0A022S0A2, A0A022S0T0, A0A022S1B1, A0A022S3V5, A0A022S3Z6
ABC-type xenobiotic transporter activity, and E3 ubiquitin-protein ligase RNF5/RNF185-like: A0A022PQG6, A0A022PS19, A0A022PTL5, A0A022PUD3, A0A022PUQ9, A0A022PVG1, A0A022PWD2, A0A022PWE3, A0A022PZH5, A0A022Q0U7, A0A022Q125, A0A022Q3D3, A0A022Q5I7, A0A022Q7E8, A0A022Q7P4, A0A022QC30, A0A022QD36, A0A022QF20, A0A022QGP9, A0A022QIJ4, A0A022QKP9, A0A022QNV0, A0A022QQ30, A0A022QQT8, A0A022QTG6, A0A022QXG5, A0A022R2F6, A0A022REE0, A0A022RHE2, A0A022RQG7, A0A022RQN5, A0A022RR56, A0A022S0A2, A0A022S0T0, A0A022S3Z6
ABC-type xenobiotic transporter activity, and E3 ubiquitin-protein ligase RNF5/RNF185-like: A0A022PQG6, A0A022PS19, A0A022PTL5, A0A022PUD3, A0A022PUQ9, A0A022PWE3, A0A022PZH5, A0A022Q125, A0A022Q3D3, A0A022Q5I7, A0A022Q7E8, A0A022QC30, A0A022QD36, A0A022QF20, A0A022QGP9, A0A022QIJ4, A0A022QKP9, A0A022QNV0, A0A022QQ30, A0A022REE0, A0A022RHE2, A0A022RQG7, A0A022RR56, A0A022S0A2, A0A022S0T0, A0A022S3Z6
ABC-type xenobiotic transporter activity, and E3 ubiquitin-protein ligase RNF5/RNF185-like: A0A022PQG6, A0A022PS19, A0A022PTL5, A0A022PUD3, A0A022PUQ9, A0A022PWE3, A0A022Q7E8, A0A022QC30, A0A022QD36, A0A022QGP9, A0A022QIJ4, A0A022QKP9, A0A022QQ30, A0A022RHE2, A0A022RQG7, A0A022RR56, A0A022S0T0, A0A022S3Z6
ABC-type xenobiotic transporter activity, and E3 ubiquitin-protein ligase RNF5/RNF185-like: A0A022PQG6, A0A022PS19, A0A022PTL5, A0A022PUQ9, A0A022PWE3, A0A022Q7E8, A0A022QC30, A0A022QD36, A0A022QGP9, A0A022QIJ4, A0A022RHE2, A0A022RR56, A0A022S3Z6
ABC transporter C family, six-transmembrane helical domain 2, and ABC-type xenobiotic transporter activity: A0A022PQG6, A0A022PUQ9, A0A022Q7E8, A0A022QC30, A0A022QD36, A0A022QIJ4, A0A022RHE2, A0A022S3Z6
ABC-type xenobiotic transporter activity, and E3 ubiquitin-protein ligase RNF5/RNF185-like: A0A022PZH5, A0A022Q125, A0A022Q3D3, A0A022Q5I7, A0A022QF20
E3 ubiquitin-protein ligase RNF5/RNF185-like, and Positive regulation of ERAD pathway: A0A022PWD2, A0A022Q7P4, A0A022QQT8, A0A022QXG5, A0A022RQN5
Type II CAAX prenyl endopeptidase Rce1-like, and ABC transporter A: A0A022Q728, A0A022QDH5, A0A022QE05, A0A022R6K1, A0A022RAC6
ABC-transporter N-terminal, and ATP-binding cassette transporter, PDR-like subfamily G, domain 2: A0A022Q0P5, A0A022Q502, A0A022R9I2, A0A022R9N3, A0A022RDL9
Mixed, incl. Mitochondrial ABC transporters, and ABC transporter, CbiO/EcfA subunit: A0A022PYV4, A0A022Q8G3, A0A022R3G2, A0A022RF58, A0A022RFT9, A0A022RI78, A0A022RXD0, A0A022S2U1, A0A022S527, A0A022S545
Mixed, incl. Mitochondrial ABC transporters, and Infection with Mycobacterium tuberculosis: A0A022Q8G3, A0A022R3G2, A0A022RI78, A0A022RXD0, A0A022S545
ABC transporters in lipid homeostasis, and Osmosensor activity: A0A022PP14, A0A022Q067, A0A022Q5E0, A0A022QB39, A0A022QEL0, A0A022QK84, A0A022QLZ7, A0A022QR60, A0A022QSY7, A0A022QZS3, A0A022R0P9, A0A022RDR0, A0A022RE99, A0A022RF30, A0A022RKI7, A0A022RL30, A0A022RNU3
ABC transporters in lipid homeostasis: A0A022Q067, A0A022Q5E0, A0A022QB39, A0A022QEL0, A0A022QK84, A0A022QLZ7, A0A022QZS3, A0A022R0P9, A0A022RF30, A0A022RL30, A0A022RNU3
ABC transporters in lipid homeostasis: A0A022QB39, A0A022QEL0, A0A022QK84, A0A022QLZ7, A0A022RL30, A0A022RNU3
Osmosensor activity, and Signal transduction histidine kinase-related protein, C-terminal: A0A022PP14, A0A022QR60, A0A022QSY7, A0A022RDR0, A0A022RE99, A0A022RKI7
Multicopper oxidase, and P-type ATPase, subfamily IB: A0A022PRV9, A0A022PRX8, A0A022PTU6, A0A022PUJ0, A0A022PZH8, A0A022Q0A3, A0A022Q1E8, A0A022Q4P1, A0A022Q6B7, A0A022Q819, A0A022Q8G6, A0A022Q8J5, A0A022Q9N6, A0A022QAL7, A0A022QAW2, A0A022QCS2, A0A022QD48, A0A022QDM7, A0A022QEB9, A0A022QEM7, A0A022QFB2, A0A022QFU6, A0A022QG95, A0A022QIY3, A0A022QJC5, A0A022QPA6, A0A022QV51, A0A022QX43, A0A022QXS5, A0A022R724, A0A022R841, A0A022R898, A0A022R8P7, A0A022RD57, A0A022RFF1, A0A022RGK9, A0A022RHC8, A0A022RIU4, A0A022RLD6, A0A022RMJ4, A0A022RMY3, A0A022RPD8, A0A022RPN8, A0A022RPQ7, A0A022RPY4, A0A022RS36, A0A022RS41, A0A022RS82, A0A022RSU8, A0A022RU64, A0A022RV73, A0A022RWD6, A0A022RWF7, A0A022RWY3, A0A022S0G9, A0A022S162
Multicopper oxidase, and P-type ATPase, subfamily IB: A0A022PRV9, A0A022PRX8, A0A022PTU6, A0A022PZH8, A0A022Q0A3, A0A022Q4P1, A0A022Q6B7, A0A022Q819, A0A022Q8G6, A0A022Q8J5, A0A022Q9N6, A0A022QAL7, A0A022QAW2, A0A022QCS2, A0A022QD48, A0A022QDM7, A0A022QEB9, A0A022QEM7, A0A022QG95, A0A022QIY3, A0A022QPA6, A0A022QX43, A0A022QXS5, A0A022R841, A0A022RD57, A0A022RFF1, A0A022RGK9, A0A022RHC8, A0A022RIU4, A0A022RMJ4, A0A022RMY3, A0A022RPQ7, A0A022RS36, A0A022RS41, A0A022RS82, A0A022RSU8, A0A022RU64, A0A022RV73, A0A022RWD6, A0A022RWF7, A0A022RWY3, A0A022S0G9
Multicopper oxidase, and P-type ATPase, subfamily IB: A0A022PRV9, A0A022PTU6, A0A022PZH8, A0A022Q0A3, A0A022Q4P1, A0A022Q6B7, A0A022Q819, A0A022Q8G6, A0A022Q8J5, A0A022Q9N6, A0A022QAL7, A0A022QD48, A0A022QDM7, A0A022QEB9, A0A022QEM7, A0A022QG95, A0A022QIY3, A0A022QPA6, A0A022QX43, A0A022QXS5, A0A022R841, A0A022RD57, A0A022RFF1, A0A022RGK9, A0A022RHC8, A0A022RIU4, A0A022RMY3, A0A022RPQ7, A0A022RS36, A0A022RS41, A0A022RSU8, A0A022RU64, A0A022RV73, A0A022RWD6, A0A022RWF7, A0A022RWY3, A0A022S0G9
P-type ATPase, subfamily IB, and Multicopper oxidase: A0A022PRV9, A0A022PTU6, A0A022PZH8, A0A022Q4P1, A0A022Q6B7, A0A022Q8G6, A0A022QAL7, A0A022QD48, A0A022QDM7, A0A022QEM7, A0A022QIY3, A0A022QX43, A0A022QXS5, A0A022R841, A0A022RFF1, A0A022RHC8, A0A022RIU4, A0A022RMY3, A0A022RS36, A0A022RS41, A0A022RV73, A0A022RWY3, A0A022S0G9
P-type ATPase, subfamily IB, and Laccase: A0A022PRV9, A0A022PTU6, A0A022PZH8, A0A022Q6B7, A0A022Q8G6, A0A022QAL7, A0A022QD48, A0A022QDM7, A0A022QEM7, A0A022QIY3, A0A022QXS5, A0A022R841, A0A022RHC8, A0A022RMY3, A0A022RS41, A0A022RV73, A0A022RWY3, A0A022S0G9
P-type ATPase, subfamily IB, and P-type zinc transporter activity: A0A022PRV9, A0A022PTU6, A0A022PZH8, A0A022Q6B7, A0A022Q8G6, A0A022QAL7, A0A022QEM7, A0A022QIY3, A0A022RMY3, A0A022RV73, A0A022RWY3, A0A022S0G9
Heavy-metal-associated, conserved site: A0A022PRV9, A0A022PZH8, A0A022Q6B7, A0A022Q8G6, A0A022RV73, A0A022S0G9
Mixed, incl. Ferroportin-1, and Ascorbate oxidase homologue, first cupredoxin domain: A0A022Q0A3, A0A022Q819, A0A022Q9N6, A0A022QEB9, A0A022QG95, A0A022RD57, A0A022RGK9, A0A022RPQ7, A0A022RSU8, A0A022RWD6, A0A022RWF7
Ferroportin-1, and Ascorbate oxidase homologue, first cupredoxin domain: A0A022Q819, A0A022QG95, A0A022RGK9, A0A022RPQ7, A0A022RWD6, A0A022RWF7
Mixed, incl. Heme oxidation, and Modulation by host of viral process: A0A022PUJ0, A0A022Q1E8, A0A022QFU6, A0A022QV51, A0A022R724, A0A022R898
Ascorbate and aldarate metabolism: A0A022PPV2, A0A022PV19, A0A022PV38, A0A022PVQ5, A0A022Q5T1, A0A022Q5V0, A0A022Q8C6, A0A022QKM6, A0A022QPG2, A0A022QUD5, A0A022QYZ9, A0A022QZU0, A0A022R1V7, A0A022R525, A0A022R646, A0A022R876, A0A022RC95, A0A022RHS5, A0A022RK62, A0A022RKV5, A0A022RNU8, A0A022S1N2, A0A022S2M9
Class I peroxidase, and L-ascorbic acid metabolic process: A0A022PPV2, A0A022PV19, A0A022PV38, A0A022PVQ5, A0A022Q5T1, A0A022Q5V0, A0A022Q8C6, A0A022QKM6, A0A022QPG2, A0A022QUD5, A0A022QZU0, A0A022R1V7, A0A022R525, A0A022R646, A0A022R876, A0A022RC95, A0A022S1N2, A0A022S2M9
